# Starch and sucrose metabolism - Orrella daihaiensis
KEGG pathway odh00500
Organism: Orrella daihaiensis (Prokaryotes > Bacteria > Betaproteobacteria > Orrella)
The steps and any description are KEGG's general ones. This genome's genes are matched to them by orthology.
Only part of this genome's gene assignments is listed here.
Class: Metabolism > Carbohydrate metabolism

## Reactions
  D-Glucose 1-phosphate => UDP-glucose. UTP + D-Glucose 1-phosphate <=> Diphosphate + UDP-glucose (R00289, EC 2.7.7.9). Catalysed by UTP--glucose-1-phosphate uridylyltransferase: galU (DHf2319_05740).
  D-Glucose 1-phosphate <=> D-Glucose 6-phosphate (R08639, EC 5.4.2.2). Catalysed by phosphomannomutase / phosphoglucomutase: DHf2319_02270.
  D-Glucose 6-phosphate <=> D-Fructose 6-phosphate (R00771, EC 5.3.1.9). Catalysed by glucose-6-phosphate isomerase: pgi (DHf2319_02265).
  D-Fructose => D-Fructose 6-phosphate. ATP + D-Fructose <=> ADP + D-Fructose 6-phosphate (R00760, EC 2.7.1.4). Catalysed by fructokinase: DHf2319_01975.
